Organism: Deinococcus gobiensis I-0. Proteins placed by automatic annotation (unreviewed entries).

Member: D-alanine--D-alanine ligase (EC 6.3.2.4). Genes: ddl (DGo_CA2382, H8GZZ7)
  2 D-alanine + ATP = D-alanyl-D-alanine + ADP + phosphate + H(+) [RHEA:11224]
Member: UDP-N-acetylmuramate dehydrogenase (EC 1.3.1.98). Genes: murB (DGo_CA0835, H8GYA9)
  UDP-N-acetyl-alpha-D-muramate + NADP(+) = UDP-N-acetyl-3-O-(1-carboxyvinyl)-alpha-D-glucosamine + NADPH + H(+) [RHEA:12248]
Member: glutamate racemase (EC 5.1.1.3). Genes: murI (DGo_CA0432, H8GVI2)
  L-glutamate = D-glutamate [RHEA:12813]
Member: UDP-N-acetylmuramoyl-L-alanine--D-glutamate ligase (EC 6.3.2.9). Genes: murD (DGo_CA2241, H8GZ50)
  UDP-N-acetyl-alpha-D-muramoyl-L-alanine + D-glutamate + ATP = UDP-N-acetyl-alpha-D-muramoyl-L-alanyl-D-glutamate + ADP + phosphate + H(+) [RHEA:16429]
Member: UDP-N-acetylglucosamine 1-carboxyvinyltransferase (EC 2.5.1.7). Genes: murA (DGo_CA1854, H8GWX5)
  phosphoenolpyruvate + UDP-N-acetyl-alpha-D-glucosamine = UDP-N-acetyl-3-O-(1-carboxyvinyl)-alpha-D-glucosamine + phosphate [RHEA:18681]
Member: UDP-N-acetylmuramate--L-alanine ligase (EC 6.3.2.8). Genes: murC (DGo_CA0836, H8GYB0)
  UDP-N-acetyl-alpha-D-muramate + L-alanine + ATP = UDP-N-acetyl-alpha-D-muramoyl-L-alanine + ADP + phosphate + H(+) [RHEA:23372]
Member: UDP-N-acetylmuramoyl-tripeptide--D-alanyl-D-alanine ligase (EC 6.3.2.10). Genes: DGo_CA2256 (H8GZ65)
  D-alanyl-D-alanine + UDP-N-acetyl-alpha-D-muramoyl-L-alanyl-gamma-D-glutamyl-meso-2,6-diaminopimelate + ATP = UDP-N-acetyl-alpha-D-muramoyl-L-alanyl-gamma-D-glutamyl-meso-2,6-diaminopimeloyl-D-alanyl-D-alanine + ADP + phosphate + H(+) [RHEA:28374]
Member: undecaprenyldiphospho-muramoylpentapeptide beta-N-acetylglucosaminyltransferase (EC 2.4.1.227). Genes: murG (DGo_CA0837, H8GYB1)
  di-trans,octa-cis-undecaprenyl diphospho-N-acetyl-alpha-D-muramoyl-L-alanyl-D-glutamyl-meso-2,6-diaminopimeloyl-D-alanyl-D-alanine + UDP-N-acetyl-alpha-D-glucosamine = di-trans,octa-cis-undecaprenyl diphospho-[N-acetyl-alpha-D-glucosaminyl-(1->4)]-N-acetyl-alpha-D-muramoyl-L-alanyl-D-glutamyl-meso-2,6-diaminopimeloyl-D-alanyl-D-alanine + UDP + H(+) [RHEA:31227]
Other members. Genes: murE (DGo_CA0179, H8GTF6)

Pathway: peptidoglycan biosynthesis (cell wall biogenesis) in Deinococcus gobiensis I-0.
